A KEGG organism pathway
Organism: Bacillus paralicheniformis (Prokaryotes > Bacteria > Bacilli > Bacillus)
The steps and any description are KEGG's general ones. This genome's genes are matched to them by orthology.

## Reactions
* L-Selenocysteine => L-Alanine + Hydrogen selenide. L-Selenocysteine + Reduced acceptor <=> Hydrogen selenide + L-Alanine + Acceptor (R03599, EC 4.4.1.16). Catalysed by cysteine desulfurase / selenocysteine lyase: sufS (BaLi_c35130).
* Selenate => Adenylyl selenate. ATP + Selenate <=> Diphosphate + Adenylyl selenate (R04929, EC 2.7.7.4). Catalysed by sulfate adenylyltransferase: sat (BaLi_c18130).
* L-Selenocysteine => L-Selenocystathionine. O-Phosphorylhomoserine + L-Selenocysteine <=> L-Selenocystathionine + Orthophosphate (R04944, EC 2.5.1.48). Catalysed by cystathionine gamma-synthase: metI (BaLi_c14250).
* L-Selenocystathionine => Selenohomocysteine. L-Selenocystathionine + H2O <=> Selenohomocysteine + Ammonia + Pyruvate (R04941, EC 4.4.1.13). Catalysed by cysteine-S-conjugate beta-lyase: metC (BaLi_c14260); cysteine-S-conjugate beta-lyase: patB (BaLi_c34030).
* Selenohomocysteine => L-Selenomethionine. Selenohomocysteine + 5-Methyltetrahydropteroyltri-L-glutamate <=> L-Selenomethionine + Tetrahydropteroyltri-L-glutamate (R09365, EC 2.1.1.13, 2.1.1.14). Catalysed by 5-methyltetrahydrofolate--homocysteine methyltransferase: metH (BaLi_c13240); 5-methyltetrahydropteroyltriglutamate--homocysteine methyltransferase: metE (BaLi_c15640); methionine synthase / methylenetetrahydrofolate reductase (NADH): yitJ (BaLi_c13250).
* L-Selenomethionine => Selenomethionyl-tRNA(Met). ATP + L-Selenomethionine + tRNA(Met) <=> AMP + Diphosphate + Selenomethionyl-tRNA(Met) (R04773, EC 6.1.1.10). Catalysed by methionyl-tRNA synthetase: metS (BaLi_c00530).
* L-Selenocysteine => L-Selenocystathionine. O-Succinyl-L-homoserine + L-Selenocysteine <=> L-Selenocystathionine + Succinate (R04946, EC 2.5.1.48). Catalysed by cystathionine gamma-synthase: metI.
* Selenite => Hydrogen selenide. Hydrogen selenide + 3 NADP+ + 3 H2O <=> Selenite + 3 NADPH + 5 H+ (R03596, EC 1.8.1.9). Catalysed by thioredoxin reductase (NADPH): trxB (BaLi_c37320).
* Methylselenic acid => Methaneselenol. 2 NADPH + 2 H+ + Methylselenic acid <=> 2 NADP+ + 2 H2O + Methaneselenol (R09372, EC 1.8.1.9). Catalysed by thioredoxin reductase (NADPH): trxB.

The pathway described above: Selenocompound metabolism - Bacillus paralicheniformis
KEGG pathway blh00450
Class: Metabolism > Metabolism of other amino acids
